Target: Ibtk
Organism: Rattus norvegicus (translated from human by orthology)
Identifier: A0A8I5ZUJ7

Regulation collected from pathway and interaction resources:
- Btk acts on Ibtk [BioGRID, DOMINO, HINT, HPRD, PhosphoPoint, SPIKE; PMID 18596081, 11577348, 21482705]
- Prkcb (Protein kinase C beta type) inhibits Ibtk [PhosphoSite, SIGNOR, iPTMnet; PMID 21482705]
- Foxp3 regulates transcription of Ibtk [HTRIdb; PMID 20554955]